Organism: Calamus simplicifolius
Source: MapMan bin assignment (PLAZA 5.0)

Subunit beta (1):
CALSI_Maker00016705

MapMan bin: Amino acid metabolism > degradation > branched-chain amino acid > leucine > methylcrotonoyl-CoA carboxylase heterodimer
Identifier: 4.2.7.5.1
Parent bin: Amino acid metabolism > degradation > branched-chain amino acid > leucine
Child terms with annotated genes: Amino acid metabolism > degradation > branched-chain amino acid > leucine > methylcrotonoyl-CoA carboxylase heterodimer > subunit beta (1)
